Protein processing in endoplasmic reticulum - Pectinophora gossypiella (pink bollworm)
KEGG pathway pgw04141
Organism: Pectinophora gossypiella (pink bollworm) (Eukaryotes > Animals > Insects > Lepidoptera)
Derived from the reference map by orthology, which does not show that the pathway is active here.
Class: Genetic Information Processing > Folding, sorting and degradation

The endoplasmic reticulum (ER) is a subcellular organelle where proteins are folded with the help of lumenal chaperones. Newly synthesized peptides enter the ER via the sec61 pore and are glycosylated. Correctly folded proteins are packaged into transport vesicles that shuttle them to the Golgi complex. Misfolded proteins are retained within the ER lumen in complex with molecular chaperones. Proteins that are terminally misfolded bind to BiP and are directed toward degradation through the proteasome in a process called ER-associated degradation (ERAD). Accumulation of misfolded proteins in the ER causes ER stress and activates a signaling pathway called the unfolded protein response (UPR). In certain severe situations, however, the protective mechanisms activated by the UPR are not sufficient to restore normal ER function and cells die by apoptosis.

Genes:
- Sec61alpha (126367048): protein transport protein Sec61 subunit alpha [K10956]
- Sec61beta (126369060): protein transport protein Sec61 subunit beta [K09481]
- 126366355: protein transport protein Sec61 subunit gamma [K07342]
- Trp1 (126371743): translocation protein SEC62 isoform X1 [K12275]
- Sec63 (126366855): translocation protein SEC63 homolog [K09540]
- 126372167: dolichyl-diphosphooligosaccharide--protein glycosyltransferase subunit 1 [K12666]
- OstDelta (126376131): dolichyl-diphosphooligosaccharide--protein glycosyltransferase subunit 2 [K12667]
- Dad1 (126374499): dolichyl-diphosphooligosaccharide--protein glycosyltransferase subunit DAD1 [K12668]
- Ost48 (126367341): dolichyl-diphosphooligosaccharide--protein glycosyltransferase 48 kDa subunit [K12670]
- 126374511: dolichyl-diphosphooligosaccharide--protein glycosyltransferase subunit 4 [K00730]
- Stt3B (126375158): dolichyl-diphosphooligosaccharide--protein glycosyltransferase subunit STT3B isoform X1 [K07151; EC 2.4.99.18]
- Stt3A (126382083): dolichyl-diphosphooligosaccharide--protein glycosyltransferase subunit STT3A [K07151; EC 2.4.99.18]
- Ostgamma (126366308): tumor suppressor candidate 3 [K19478]
- 126366311: magnesium transporter protein 1-like isoform X1 [K19478]
- 126371080: oligosaccharyltransferase complex subunit ostc-A [K26501]
- kud (126370163): transmembrane protein 258 [K26502]
- 126377452: keratinocyte-associated protein 2 [K28202]
- GCS1 (126378833): mannosyl-oligosaccharide glucosidase [K01228; EC 3.2.1.106]
- Grp170 (126373289): hypoxia up-regulated protein 1 [K09486]
- Hsc70-3 (126382213): endoplasmic reticulum chaperone BiP [K09490; EC 5.6.1.10]
- shv (126368508): dnaJ homolog shv [K09517]
- 126367801: dnaJ homolog subfamily [K09521]
